Organism: Enterococcus ratti. Proteins placed by automatic annotation (unreviewed entries).

Sub-pathway: sn-glycerol 3-phosphate from glycerol
Step 1 of 1: glycerol kinase (EC 2.7.1.30). Genes: glpK (RV14_GL001657, A0A1L8WQJ2)
  glycerol + ATP = sn-glycerol 3-phosphate + ADP + H(+) [RHEA:21644]

Pathway: glycerol degradation via glycerol kinase pathway (polyol metabolism) in Enterococcus ratti.
